Cysteine biosynthesis in Candidatus Eisenbacteria bacterium

Genome GCA_020349905.1 (Other_Bacteria); 2 of 8 orthologous groups present.

- CysE, Serine acetyltransferase (COG1045; EC 2.3.1.30): JSW03_03020 (UCF79243.1, 320 aa), JSW03_03315 (UCF79292.1, 123 aa), JSW03_10355 (UCF78470.1, 287 aa), JSW03_11380 (UCF78657.1, 67 aa)
  L-serine + acetyl-CoA = O-acetyl-L-serine + CoA
- CysK, Cysteine synthase (COG0031; EC 2.5.1.47): JSW03_02195 (UCF79088.1, 136 aa), JSW03_03015 (UCF79242.1, 310 aa), JSW03_10955 (UCF78577.1, 459 aa)
  O-acetyl-L-serine + hydrogen sulfide = L-cysteine + acetate
Not found in this genome: CysN (COG2895), MET3 (COG2046), CysC (COG0529), CysH (COG0175), CysJ (COG0369), CysI (COG0155)
